Organism: Streptomyces formicae. Proteins placed by automatic annotation (unreviewed entries).

Member: pyridoxal 5'-phosphate synthase (glutamine hydrolyzing) (EC 4.3.3.6). Genes: pdxS (KY5_1307c, A0A291Q494)
  aldehydo-D-ribose 5-phosphate + D-glyceraldehyde 3-phosphate + L-glutamine = pyridoxal 5'-phosphate + L-glutamate + phosphate + 3 H2O + H(+) [RHEA:31507]
Member: pyridoxal 5'-phosphate synthase (glutamine hydrolyzing) (EC 4.3.3.6); glutaminase (EC 3.5.1.2). Genes: pdxT (KY5_1306c, A0A291Q4C7)
  aldehydo-D-ribose 5-phosphate + D-glyceraldehyde 3-phosphate + L-glutamine = pyridoxal 5'-phosphate + L-glutamate + phosphate + 3 H2O + H(+) [RHEA:31507]
  L-glutamine + H2O = L-glutamate + NH4(+) [RHEA:15889]

Pathway: pyridoxal 5'-phosphate biosynthesis (cofactor biosynthesis) in Streptomyces formicae.
